Glycolysis / Gluconeogenesis in Isoptericola variabilis JZ7
Subsystem of EMBL GEMs Isoptericola variabilis JZ7, a genome-scale metabolic model of Isoptericola variabilis JZ7. It holds 24 reactions and 31 genes.
The model file names no subsystems; reactions are grouped by the subsystem or pathway that their identifiers have in BiGG, VMH, KEGG or MetaCyc, so a group may be only a fragment of its pathway.

reaction | equation | compartment | EC | gene rule | PMID
Alcohol dehydrogenase (ethanol, NADP) | Ethanol + NADP+ <=> Acetaldehyde + H+ + NADPH | cytosol | 1.1.1.1, 1.1.1.184, 1.1.1.2 | WP_069984670.1 | -
Enolase | D-Glycerate 2-phosphate <=> H2O + Phosphoenolpyruvate | cytosol | 4.2.1.11 | WP_069984728.1 | -
Pyruvate kinase | ADP + H+ + Phosphoenolpyruvate => ATP + Pyruvate | cytosol | 2.7.1.40 | WP_069982447.1 or WP_069983623.1 | -
L-lactate dehydrogenase | L-Lactate + NAD+ <=> H+ + NADH + Pyruvate | cytosol | 1.1.1.27 | WP_069983917.1 or WP_084818178.1 | -
Pyruvate dehydrogenase | CoA + NAD+ + Pyruvate => Acetyl-CoA + CO2 + NADH | cytosol | 2.3.1.12 | WP_069982029.1 and WP_069982455.1 and WP_084818358.1 | -
Glycine-cleavage complex | NAD+ + Dihydrolipolprotein => H+ + NADH + Lipoylprotein | cytosol | 1.8.1.4 | WP_084818170.1 and WP_084818343.1 | -
PEPCK re | GTP + Oxaloacetate => CO2 + GDP + Phosphoenolpyruvate | cytosol | 4.1.1.32 | WP_084817944.1 | -
Phosphoglycerate mutase | D-Glycerate 2-phosphate <=> 3-Phospho-D-glycerate | cytosol | 5.4.2.12 | WP_069983169.1 or WP_069983341.1 | -
Phosphoglycerate kinase | 3-Phospho-D-glycerate + ATP <=> 3-Phospho-D-glyceroyl phosphate + ADP | cytosol | 2.7.2.3 | WP_069982760.1 | -
Glyceraldehyde-3-phosphate dehydrogenase | Glyceraldehyde 3-phosphate + NAD+ + Phosphate <=> 3-Phospho-D-glyceroyl phosphate + H+ + NADH | cytosol | 1.2.1.59 | WP_069982761.1 or WP_069983094.1 | -
Fructose-bisphosphate aldolase | D-Fructose 1,6-bisphosphate <=> Dihydroxyacetone phosphate + Glyceraldehyde 3-phosphate | cytosol | 4.1.2.13 | WP_069983359.1 | -
Triose-phosphate isomerase | Dihydroxyacetone phosphate <=> Glyceraldehyde 3-phosphate | cytosol | 5.3.1.1 | WP_069982759.1 or WP_069982760.1 or WP_069984528.1 or WP_084817940.1 | -
Fructose-bisphosphatase | D-Fructose 1,6-bisphosphate + H2O => D-Fructose 6-phosphate + Phosphate | cytosol | 3.1.3.11 | WP_069983237.1 | -
Phosphofructokinase | ATP + D-Fructose 6-phosphate => ADP + D-Fructose 1,6-bisphosphate + H+ | cytosol | 2.7.1.11 | WP_069983950.1 | -
Phosphofructokinase (ppi-dependent | D-Fructose 6-phosphate + Diphosphate => D-Fructose 1,6-bisphosphate + H+ + Phosphate | cytosol | 2.7.1.90 | WP_069983950.1 | -
Glucose-6-phosphate isomerase | D-Glucose 6-phosphate <=> D-Fructose 6-phosphate | cytosol | 5.3.1.9 | WP_069984761.1 | -
Glucose-6-phosphate phosphatase | D-Glucose 6-phosphate + H2O => D-Glucose + Phosphate | cytosol | 3.1.3.9 | WP_084818353.1 | -
Hexokinase (D-glucose:ATP) | ATP + D-Glucose => ADP + D-Glucose 6-phosphate + H+ | cytosol | 2.7.1.2 | WP_069982914.1 or WP_069983953.1 | -
1,4-alpha-glucan branching enzyme (glycogen -> bglycogen) | Glycogen => Branching glycogen | cytosol | 2.4.1.18 | WP_084818262.1 | -
Glycogen phosphorylase | Branching glycogen + Phosphate => D-Glucose 1-phosphate | cytosol | 2.4.1.1 | WP_069984087.1 | -
Glucose-1-phosphate adenylyltransferase | ATP + D-Glucose 1-phosphate + H+ => ADPglucose + Diphosphate | cytosol | 2.7.7.27 | WP_069983133.1 | -
Glycogen synthase (ADPGlc) | ADPglucose => ADP + Glycogen + H+ | cytosol | 2.4.1.21 | - | -
Glycogen phosphorylase | Glycogen + Phosphate => D-Glucose 1-phosphate | cytosol | - | WP_069984087.1 or WP_084818262.1 | -
Glycogen debranching enzyme (bglycogen -> glycogen) | Branching glycogen => Glycogen | cytosol | 2.4.1.18 | WP_069984409.1 | -

Genes: WP_069984670.1, WP_069984728.1, WP_069983359.1, WP_069983237.1, WP_084818353.1, WP_069982761.1, WP_069983094.1, WP_084818170.1, WP_084818343.1, WP_084818262.1, WP_069984087.1, WP_069984409.1, WP_069983133.1, WP_069982914.1, WP_069983953.1, WP_069983917.1, WP_084818178.1, WP_069982029.1, WP_069982455.1, WP_084818358.1, WP_084817944.1, WP_069983950.1, WP_069984761.1, WP_069982760.1, WP_069983169.1, WP_069983341.1, WP_069982447.1, WP_069983623.1, WP_069982759.1, WP_069984528.1, WP_084817940.1